Heme synthesis in Lachnoanaerobaculum saburreum F0468
Subsystem of AGORA2 Lachnoanaerobaculum saburreum F0468, a genome-scale metabolic model of Lachnoanaerobaculum saburreum F0468, version 2.01. It holds 5 reactions and 5 genes.
Reactions are grouped by the subsystem they have in other AGORA2 strains.

- Coproporphyrinogen III + 2 proton + O2 => 2 Carbon dioxide + 2 Water + Protoporphyrinogen IX in the cytoplasm. Coproporphyrinogen Oxidase (O2 Required) (EC 1.3.3.3), encoded by HMPREF9970_RS08890.
- L-Glutamate 1-semialdehyde <=> 5-Amino-4-oxopentanoate in the cytoplasm. glutamate-1-semialdehyde aminotransferase (EC 5.4.3.8), encoded by HMPREF9970_RS10510.
- 2 5-Amino-4-oxopentanoate => 2 Water + proton + Porphobilinogen in the cytoplasm. Porphobilinogen Synthase (EC 4.2.1.24), encoded by HMPREF9970_RS10530.
- Water + 4 Porphobilinogen => Hydroxymethylbilane + 4 Ammonium in the cytoplasm. Hydroxymethylbilane Synthase (EC 2.5.1.61, 4.3.1.8), encoded by HMPREF9970_RS10520.
- Hydroxymethylbilane => Water + Uroporphyrinogen III in the cytoplasm. Uroporphyrinogen-Iii Synthase (EC 4.2.1.75), encoded by HMPREF9970_RS10515.